A KEGG organism pathway
Organism: Hyaena hyaena (striped hyena) (Eukaryotes > Animals > Mammals > Carnivora)
Derived from the reference map by orthology, which does not show that the pathway is active here.

## Reactions
* Phenylpyruvate <=> L-Phenylalanine. L-Phenylalanine + 2-Oxoglutarate <=> Phenylpyruvate + L-Glutamate (R00694, EC 2.6.1.1, 2.6.1.5). Catalysed by tyrosine aminotransferase: TAT (120223676); aspartate aminotransferase, cytoplasmic: 120224806, GOT1L1 (120238682); aspartate aminotransferase, mitochondrial: GOT2 (120232160).
* 3-(4-Hydroxyphenyl)pyruvate <=> L-Tyrosine. L-Tyrosine + 2-Oxoglutarate <=> 3-(4-Hydroxyphenyl)pyruvate + L-Glutamate (R00734, EC 2.6.1.1, 2.6.1.5). Catalysed by tyrosine aminotransferase: TAT; aspartate aminotransferase, cytoplasmic: 120224806, GOT1L1; aspartate aminotransferase, mitochondrial: GOT2.
* L-Phenylalanine => Phenylpyruvate. L-Phenylalanine + H2O + Oxygen <=> Phenylpyruvate + Ammonia + Hydrogen peroxide (R00689, EC 1.4.3.2). Catalysed by L-amino-acid oxidase: 120236036, IL4I1 (120240706).
* L-Phenylalanine => L-Tyrosine. Tetrahydrobiopterin + L-Phenylalanine + Oxygen <=> Dihydrobiopterin + L-Tyrosine + H2O (R01795, EC 1.14.16.1). Catalysed by phenylalanine-4-hydroxylase: PAH (120245428).
* L-Tyrosine => 3-(4-Hydroxyphenyl)pyruvate. L-Tyrosine + H2O + Oxygen <=> 3-(4-Hydroxyphenyl)pyruvate + Ammonia + Hydrogen peroxide (R00729, EC 1.4.3.2). Catalysed by L-amino-acid oxidase: 120236036, IL4I1.

Name of this pathway: Phenylalanine, tyrosine and tryptophan biosynthesis - Hyaena hyaena (striped hyena)
KEGG pathway hhv00400
Class: Metabolism > Amino acid metabolism
